L-proline degradation into L-glutamate in Zooshikella ganghwensis

Class: Amino-acid degradation. Proteins placed by automatic annotation (unreviewed entries).

Sub-pathway: L-glutamate from L-proline
Step 2 of 2: L-glutamate gamma-semialdehyde dehydrogenase (EC 1.2.1.88); proline dehydrogenase (EC 1.5.5.2). Genes: B9G39_15630 (A0A4P9VPU8)
  L-glutamate 5-semialdehyde + NAD(+) + H2O = L-glutamate + NADH + 2 H(+) [RHEA:30235]
  L-proline + a quinone = (S)-1-pyrroline-5-carboxylate + a quinol + H(+) [RHEA:23784]
